A KEGG organism pathway
Organism: Micromonospora sp. HM134 (Prokaryotes > Bacteria > Actinomycetota > Micromonospora)
Projected from a reference pathway through KEGG orthologs, so not all of it need apply to this organism.

[Reaction sequence 1 (genes listed for only part of it)]
1) L-Leucine <=> 4-Methyl-2-oxopentanoate. L-Leucine + 2-Oxoglutarate <=> 4-Methyl-2-oxopentanoate + L-Glutamate (R01090, EC 2.6.1.42). Catalysed by branched-chain amino acid aminotransferase: FJK98_15150, FJK98_06915.
2) 4-Methyl-2-oxopentanoate + Enzyme N6-(lipoyl)lysine => [Dihydrolipoyllysine-residue (2-methylpropanoyl)transferase] S-(3-methylbutanoyl)dihydrolipoyllysine. 4-Methyl-2-oxopentanoate + Thiamin diphosphate <=> 3-Methyl-1-hydroxybutyl-ThPP + CO2 (R07601, EC 1.2.4.4). Catalysed by 2-oxoisovalerate dehydrogenase E1 component subunit alpha: pdhA (FJK98_16580), pdhA (FJK98_00625); 2-oxoisovalerate dehydrogenase E1 component subunit beta: FJK98_16585, FJK98_00620. Then: 3-Methyl-1-hydroxybutyl-ThPP + Enzyme N6-(lipoyl)lysine <=> [Dihydrolipoyllysine-residue (2-methylpropanoyl)transferase] S-(3-methylbutanoyl)dihydrolipoyllysine + Thiamin diphosphate (R07602, EC 1.2.4.4). Catalysed by 2-oxoisovalerate dehydrogenase E1 component subunit alpha: pdhA; 2-oxoisovalerate dehydrogenase E1 component subunit beta: FJK98_16585, FJK98_00620.
3) [Dihydrolipoyllysine-residue (2-methylpropanoyl)transferase] S-(3-methylbutanoyl)dihydrolipoyllysine => 3-Methylbutanoyl-CoA + Enzyme N6-(dihydrolipoyl)lysine. 3-Methylbutanoyl-CoA + Enzyme N6-(dihydrolipoyl)lysine <=> CoA + [Dihydrolipoyllysine-residue (2-methylpropanoyl)transferase] S-(3-methylbutanoyl)dihydrolipoyllysine (R04097, EC 2.3.1.168). Catalysed by 2-oxoisovalerate dehydrogenase E2 component (dihydrolipoyl transacylase): FJK98_16590, FJK98_00615.
4) Enzyme N6-(dihydrolipoyl)lysine => Enzyme N6-(lipoyl)lysine. Enzyme N6-(dihydrolipoyl)lysine + NAD+ <=> Enzyme N6-(lipoyl)lysine + NADH + H+ (R07618, EC 1.8.1.4). Catalysed by dihydrolipoyl dehydrogenase: lpdA (FJK98_24375).
5) From the product of step 3: 3-Methylbutanoyl-CoA => 3-Methylcrotonyl-CoA. 3-Methylbutanoyl-CoA + FAD <=> 3-Methylcrotonyl-CoA + FADH2 (R04095, EC 1.3.8.4, 1.3.8.7). Catalysed by acyl-CoA dehydrogenase: FJK98_08700, FJK98_30695; isovaleryl-CoA dehydrogenase: FJK98_16200.
6) 3-Methylcrotonyl-CoA => 3-Methylglutaconyl-CoA. Reaction R04138. No gene is listed for this step.
7) 3-Methylglutaconyl-CoA <=> (S)-3-Hydroxy-3-methylglutaryl-CoA. (S)-3-Hydroxy-3-methylglutaryl-CoA <=> 3-Methylglutaconyl-CoA + H2O (R02085, EC 4.2.1.18). Catalysed by methylglutaconyl-CoA hydratase: FJK98_20505, FJK98_25690.
8) (S)-3-Hydroxy-3-methylglutaryl-CoA => Acetoacetate. (S)-3-Hydroxy-3-methylglutaryl-CoA <=> Acetyl-CoA + Acetoacetate (R01360, EC 4.1.3.4). Catalysed by hydroxymethylglutaryl-CoA lyase: FJK98_11835, FJK98_00270.

[Further reactions]
Propanoyl-CoA => (S)-Methylmalonyl-CoA. ATP + Propanoyl-CoA + HCO3- <=> ADP + Orthophosphate + (S)-Methylmalonyl-CoA (R01859, EC 6.4.1.3). Catalysed by acetyl-CoA/propionyl-CoA/long-chain acyl-CoA carboxylase, biotin carboxylase, biotin carboxyl carrier protein: FJK98_04440; propionyl-CoA/long-chain acyl-CoA carboxylase carboxyl transferase subunit: FJK98_04530.
(S)-Methylmalonyl-CoA <=> (R)-Methylmalonyl-CoA. (R)-Methylmalonyl-CoA <=> (S)-Methylmalonyl-CoA (R02765, EC 5.1.99.1). Catalysed by methylmalonyl-CoA/ethylmalonyl-CoA epimerase: mce (FJK98_26770).
(R)-Methylmalonyl-CoA <=> Succinyl-CoA (R00833, EC 5.4.99.2). Catalysed by methylmalonyl-CoA mutase, N-terminal domain: FJK98_04355.
3-Methyl-2-oxobutanoic acid + Thiamin diphosphate => 2-Methyl-1-hydroxypropyl-ThPP. 3-Methyl-2-oxobutanoic acid + Thiamin diphosphate <=> 2-Methyl-1-hydroxypropyl-ThPP + CO2 (R07599, EC 1.2.4.4). Catalysed by 2-oxoisovalerate dehydrogenase E1 component subunit alpha: pdhA; 2-oxoisovalerate dehydrogenase E1 component subunit beta: FJK98_16585, FJK98_00620.
2-Methyl-1-hydroxypropyl-ThPP + Enzyme N6-(lipoyl)lysine <=> [Dihydrolipoyllysine-residue (2-methylpropanoyl)transferase] S-(2-methylpropanoyl)dihydrolipoyllysine + Thiamin diphosphate (R07600, EC 1.2.4.4). Catalysed by 2-oxoisovalerate dehydrogenase E1 component subunit alpha: pdhA; 2-oxoisovalerate dehydrogenase E1 component subunit beta: FJK98_16585, FJK98_00620.
(S)-3-Methyl-2-oxopentanoic acid + Thiamin diphosphate => 2-Methyl-1-hydroxybutyl-ThPP. (S)-3-Methyl-2-oxopentanoic acid + Thiamin diphosphate <=> 2-Methyl-1-hydroxybutyl-ThPP + CO2 (R07603, EC 1.2.4.4). Catalysed by 2-oxoisovalerate dehydrogenase E1 component subunit alpha: pdhA; 2-oxoisovalerate dehydrogenase E1 component subunit beta: FJK98_16585, FJK98_00620.
Enzyme N6-(lipoyl)lysine + 2-Methyl-1-hydroxybutyl-ThPP => [Dihydrolipoyllysine-residue (2-methylpropanoyl)transferase] S-(2-methylbutanoyl)dihydrolipoyllysine + Thiamin diphosphate. 2-Methyl-1-hydroxybutyl-ThPP + Enzyme N6-(lipoyl)lysine <=> [Dihydrolipoyllysine-residue (2-methylpropanoyl)transferase] S-(2-methylbutanoyl)dihydrolipoyllysine + Thiamin diphosphate (R07604, EC 1.2.4.4). Catalysed by 2-oxoisovalerate dehydrogenase E1 component subunit alpha: pdhA; 2-oxoisovalerate dehydrogenase E1 component subunit beta: FJK98_16585, FJK98_00620.
[Dihydrolipoyllysine-residue (2-methylpropanoyl)transferase] S-(2-methylbutanoyl)dihydrolipoyllysine => (S)-2-Methylbutanoyl-CoA + Enzyme N6-(dihydrolipoyl)lysine. (S)-2-Methylbutanoyl-CoA + Enzyme N6-(dihydrolipoyl)lysine <=> CoA + [Dihydrolipoyllysine-residue (2-methylpropanoyl)transferase] S-(2-methylbutanoyl)dihydrolipoyllysine (R03174, EC 2.3.1.168). Catalysed by 2-oxoisovalerate dehydrogenase E2 component (dihydrolipoyl transacylase): FJK98_16590, FJK98_00615.
(S)-2-Methylbutanoyl-CoA => 2-Methylbut-2-enoyl-CoA. (S)-2-Methylbutanoyl-CoA + Acceptor <=> 2-Methylbut-2-enoyl-CoA + Reduced acceptor (R03172, EC 1.3.8.5, 1.3.8.7). Catalysed by acyl-CoA dehydrogenase: FJK98_08700, FJK98_30695; short-chain 2-methylacyl-CoA dehydrogenase: FJK98_00285.
2-Methylbut-2-enoyl-CoA => (2S,3S)-3-Hydroxy-2-methylbutanoyl-CoA. (2S,3S)-3-Hydroxy-2-methylbutanoyl-CoA <=> 2-Methylbut-2-enoyl-CoA + H2O (R04204, EC 4.2.1.17). Catalysed by enoyl-CoA hydratase: FJK98_06650.
2-Methylacetoacetyl-CoA => Propanoyl-CoA + Acetyl-CoA. Propanoyl-CoA + Acetyl-CoA <=> CoA + 2-Methylacetoacetyl-CoA (R00927, EC 2.3.1.16). Catalysed by acetyl-CoA acyltransferase: FJK98_32310, FJK98_08480.
Acetyl-CoA <=> Acetoacetyl-CoA. 2 Acetyl-CoA <=> CoA + Acetoacetyl-CoA (R00238, EC 2.3.1.16, 2.3.1.9). Catalysed by acetyl-CoA C-acetyltransferase: FJK98_20470, FJK98_26765, FJK98_00930, FJK98_04855; acetyl-CoA acyltransferase: FJK98_32310, FJK98_08480.
Acetyl-CoA + Acetoacetyl-CoA => (S)-3-Hydroxy-3-methylglutaryl-CoA. (S)-3-Hydroxy-3-methylglutaryl-CoA + CoA <=> Acetyl-CoA + H2O + Acetoacetyl-CoA (R01978, EC 2.3.3.10). Catalysed by hydroxymethylglutaryl-CoA synthase: FJK98_20475.
[Dihydrolipoyllysine-residue (2-methylpropanoyl)transferase] S-(2-methylpropanoyl)dihydrolipoyllysine => 2-Methylpropanoyl-CoA + Enzyme N6-(dihydrolipoyl)lysine. 2-Methylpropanoyl-CoA + Enzyme N6-(dihydrolipoyl)lysine <=> CoA + [Dihydrolipoyllysine-residue (2-methylpropanoyl)transferase] S-(2-methylpropanoyl)dihydrolipoyllysine (R02662, EC 2.3.1.168). Catalysed by 2-oxoisovalerate dehydrogenase E2 component (dihydrolipoyl transacylase): FJK98_16590, FJK98_00615.
2-Methylpropanoyl-CoA => 2-Methylprop-2-enoyl-CoA. 2-Methylpropanoyl-CoA + Acceptor <=> 2-Methylprop-2-enoyl-CoA + Reduced acceptor (R02661, EC 1.3.8.5, 1.3.8.7). Catalysed by acyl-CoA dehydrogenase: FJK98_08700, FJK98_30695; short-chain 2-methylacyl-CoA dehydrogenase: FJK98_00285.
2-Methylprop-2-enoyl-CoA => (S)-3-Hydroxyisobutyryl-CoA. 2-Methylprop-2-enoyl-CoA + H2O <=> (S)-3-Hydroxyisobutyryl-CoA (R04224, EC 4.2.1.17). Catalysed by enoyl-CoA hydratase: FJK98_06650.
(S)-3-Hydroxyisobutyrate <=> (S)-Methylmalonate semialdehyde. (S)-3-Hydroxyisobutyrate + NAD+ <=> (S)-Methylmalonate semialdehyde + NADH + H+ (R05066, EC 1.1.1.31). Catalysed by 3-hydroxyisobutyrate dehydrogenase: FJK98_13120.
(S)-Methylmalonate semialdehyde => Methylmalonate. (S)-Methylmalonate semialdehyde + NAD+ + H2O <=> Methylmalonate + NADH + H+ (R03869, EC 1.2.1.3). Catalysed by aldehyde dehydrogenase (NAD+): FJK98_04315.
3-Methylcrotonyl-CoA <=> 3-Hydroxyisovaleryl-CoA. 3-Hydroxyisovaleryl-CoA <=> 3-Methylcrotonyl-CoA + H2O (R04137, EC 4.2.1.17). Catalysed by enoyl-CoA hydratase: FJK98_06650.
Acetoacetate => Acetoacetyl-CoA. ATP + Acetoacetate + CoA <=> AMP + Diphosphate + Acetoacetyl-CoA (R01357, EC 6.2.1.16). Catalysed by acetoacetyl-CoA synthetase: FJK98_05010.
L-Valine <=> 3-Methyl-2-oxobutanoic acid. L-Valine + 2-Oxoglutarate <=> 3-Methyl-2-oxobutanoic acid + L-Glutamate (R01214, EC 2.6.1.42). Catalysed by branched-chain amino acid aminotransferase: FJK98_15150, FJK98_06915.
L-Valine <=> 3-Methyl-2-oxobutanoic acid. L-Valine + H2O + NAD+ <=> 3-Methyl-2-oxobutanoic acid + Ammonia + NADH + H+ (R01434, EC 1.4.1.23). Catalysed by valine dehydrogenase (NAD+): FJK98_01015.
2-Methyl-3-oxopropanoate => Propanoyl-CoA. 2-Methyl-3-oxopropanoate + CoA + NAD+ <=> Propanoyl-CoA + CO2 + NADH + H+ (R00922, EC 1.2.1.27). Catalysed by malonate-semialdehyde dehydrogenase (acetylating) / methylmalonate-semialdehyde dehydrogenase: FJK98_11730, FJK98_22620.
L-Isoleucine <=> (S)-3-Methyl-2-oxopentanoic acid. L-Isoleucine + 2-Oxoglutarate <=> (S)-3-Methyl-2-oxopentanoic acid + L-Glutamate (R02199, EC 2.6.1.42). Catalysed by branched-chain amino acid aminotransferase: FJK98_15150, FJK98_06915.
L-3-Aminoisobutanoate <=> (S)-Methylmalonate semialdehyde. L-3-Aminoisobutanoate + 2-Oxoglutarate <=> (S)-Methylmalonate semialdehyde + L-Glutamate (R04188, EC 2.6.1.22). Catalysed by 4-aminobutyrate aminotransferase / (S)-3-amino-2-methylpropionate transaminase / 5-aminovalerate transaminase: gabT (FJK98_05160).

[Compounds on the reference map, across all species]
Acetyl-CoA; Thiamin diphosphate; Succinyl-CoA; Propanoyl-CoA; L-Leucine; 3-Methyl-2-oxobutanoic acid; Acetoacetate; L-Valine; 4-Methyl-2-oxopentanoate; Acetoacetyl-CoA; 2-Methyl-3-oxopropanoate; (S)-3-Hydroxy-3-methylglutaryl-CoA; L-Isoleucine; 2-Methylpropanoyl-CoA; (S)-3-Methyl-2-oxopentanoic acid; (S)-Methylmalonyl-CoA; (R)-3-Amino-2-methylpropanoate; (R)-Methylmalonyl-CoA; Methylmalonate; 3-Methylbutanoyl-CoA; 3-Methylcrotonyl-CoA; 3-Methylglutaconyl-CoA; L-3-Aminoisobutanoate; 2-Methylacetoacetyl-CoA; 2-Methylbut-2-enoyl-CoA; 2-Methylprop-2-enoyl-CoA; (2S,3S)-3-Hydroxy-2-methylbutanoyl-CoA; Branched chain fatty acid; 3-Hydroxyisovaleryl-CoA; (S)-3-Hydroxyisobutyryl-CoA; (S)-3-Hydroxyisobutyrate; (S)-Methylmalonate semialdehyde; Enzyme N6-(lipoyl)lysine; Enzyme N6-(dihydrolipoyl)lysine; 3-Methyl-1-hydroxybutyl-ThPP; [Dihydrolipoyllysine-residue (2-methylpropanoyl)transferase] S-(3-methylbutanoyl)dihydrolipoyllysine; 2-Methyl-1-hydroxypropyl-ThPP; [Dihydrolipoyllysine-residue (2-methylpropanoyl)transferase] S-(2-methylpropanoyl)dihydrolipoyllysine; 2-Methyl-1-hydroxybutyl-ThPP; [Dihydrolipoyllysine-residue (2-methylpropanoyl)transferase] S-(2-methylbutanoyl)dihydrolipoyllysine; (S)-2-Methylbutanoyl-CoA; 3-Hydroxyisovalerate

The pathway described above: Valine, leucine and isoleucine degradation - Micromonospora sp. HM134
KEGG pathway mich00280
Class: Metabolism > Amino acid metabolism

[Related pathways]
Citrate cycle (TCA cycle); Pyrimidine metabolism; Valine, leucine and isoleucine biosynthesis; Propanoate metabolism; Terpenoid backbone biosynthesis; Biosynthesis of type II polyketide backbone
